estrogen signaling pathway
Chinchilla lanigera, Rat Genome Database Pathway Ontology annotations

Estrogens are C18 steroid hormones that constitute the females sex hormones. Estrogens signal via the estrogen receptor which, once activated, drives the expression of target genes.

Identifier: PW:0000507
Parent terms: is a sex steroids signaling pathway; is a transcription factor mediated signaling pathway; is a transcription pathway via transcription factor mediated signaling
Evidence codes: ISO sequence orthology

Genes annotated directly (30):
- Sra1 (steroid receptor RNA activator 1): ISO PMID:16394250
- Ncoa2 (nuclear receptor coactivator 2): ISO PMID:16394250
- Crebbp (CREB binding lysine acetyltransferase): ISO PMID:16394250
- Ncoa1 (nuclear receptor coactivator 1): ISO PMID:16394250
- Calcoco1 (calcium binding and coiled-coil domain 1): ISO PMID:16394250
- Ncor1 (nuclear receptor corepressor 1): ISO PMID:16394250
- Carm1 (coactivator associated arginine methyltransferase 1): ISO PMID:16394250
- Ep300 (EP300 lysine acetyltransferase): ISO PMID:16394250
- Siah2 (siah E3 ubiquitin protein ligase 2): ISO PMID:16394250
- Gper1 (G protein-coupled estrogen receptor 1): ISO PMID:19274700; ISO PMID:20445128
- Prmt1 (protein arginine methyltransferase 1): ISO PMID:16394250
- Ascc1 (activating signal cointegrator 1 complex subunit 1): ISO PMID:16394250
- Ddx5 (DEAD-box helicase 5): ISO PMID:16394250
- Ptges3 (prostaglandin E synthase 3): ISO PMID:18451092
- Ppid (peptidylprolyl isomerase D): ISO PMID:18451092
- Hspa4 (heat shock protein family A (Hsp70) member 4): ISO PMID:18451092
- Ncor2 (nuclear receptor corepressor 2): ISO PMID:16394250
- Fkbp4 (FKBP prolyl isomerase 4): ISO PMID:18451092
- Hsp90ab1 (heat shock protein 90 alpha family class B member 1): ISO PMID:18451092
- Ncoa6 (nuclear receptor coactivator 6): ISO PMID:10866662
- Nrip1 (nuclear receptor interacting protein 1): ISO PMID:16394250
- Stip1 (stress induced phosphoprotein 1): ISO PMID:18451092
- Esr2 (estrogen receptor 2): ISO PMID:15564578; ISO PMID:19274700
- Hsp90aa1 (heat shock protein 90 alpha family class A member 1): ISO PMID:18451092
- Med1 (mediator complex subunit 1): ISO PMID:16394250
- Phb2 (prohibitin 2): ISO PMID:16394250
- Dnaja2 (DnaJ heat shock protein family (Hsp40) member A2): ISO PMID:18451092
- Ncoa3 (nuclear receptor coactivator 3): ISO PMID:11713241; ISO PMID:16394250
- Src (SRC proto-oncogene, non-receptor tyrosine kinase): ISO PMID:17928626
- Esr1 (estrogen receptor 1): ISO PMID:16651458; ISO PMID:17928626
